Organism: Sporocytophaga myxococcoides. Proteins placed by automatic annotation (unreviewed entries).

Sub-pathway: XMP from IMP
Step 1 of 1: IMP dehydrogenase (EC 1.1.1.205). Genes: guaB (MYP_4578, A0A098LMN4)
  IMP + NAD(+) + H2O = XMP + NADH + H(+) [RHEA:11708]

Pathway: XMP biosynthesis via de novo pathway (purine metabolism) in Sporocytophaga myxococcoides.
